Arginine biosynthesis - Kwoniella newhampshirensis
KEGG pathway kne00220
Organism: Kwoniella newhampshirensis (Eukaryotes > Fungi > Basidiomycetes > Tremellomycetes)
Derived from the reference map by orthology, which does not show that the pathway is active here.
Class: Metabolism > Amino acid metabolism

Ornithine biosynthesis, glutamate => ornithine (module M00028, complete in this genome)
(1) L-Glutamate => N-Acetyl-L-glutamate. Acetyl-CoA + L-Glutamate <=> CoA + N-Acetyl-L-glutamate (R00259, EC 2.3.1.1). Catalysed by amino-acid N-acetyltransferase: IAR55_000943 (92178202); glutamate N-acetyltransferase / amino-acid N-acetyltransferase: IAR55_002859 (92180117).
(2) N-Acetyl-L-glutamate => N-Acetyl-L-glutamate 5-phosphate. ATP + N-Acetyl-L-glutamate <=> ADP + N-Acetyl-L-glutamate 5-phosphate (R02649, EC 2.7.2.8). Catalysed by N-acetyl-gamma-glutamyl-phosphate reductase / acetylglutamate kinase: IAR55_006975 (92184233).
(3) N-Acetyl-L-glutamate 5-phosphate => N-Acetyl-L-glutamate 5-semialdehyde. N-Acetyl-L-glutamate 5-semialdehyde + Orthophosphate + NADP+ <=> N-Acetyl-L-glutamate 5-phosphate + NADPH + H+ (R03443, EC 1.2.1.38). Catalysed by N-acetyl-gamma-glutamyl-phosphate reductase / acetylglutamate kinase: IAR55_006975.
(4) N-Acetyl-L-glutamate 5-semialdehyde => N-Acetylornithine. N-Acetylornithine + 2-Oxoglutarate <=> N-Acetyl-L-glutamate 5-semialdehyde + L-Glutamate (R02283, EC 2.6.1.11). Catalysed by acetylornithine aminotransferase: IAR55_004420 (92181678).
(5) N-Acetylornithine <=> L-Ornithine. N-Acetylornithine + L-Glutamate <=> L-Ornithine + N-Acetyl-L-glutamate (R02282, EC 2.3.1.35). Catalysed by glutamate N-acetyltransferase / amino-acid N-acetyltransferase: IAR55_002859.

Arginine biosynthesis, ornithine => arginine (module M00844, complete in this genome)
(1) Carbamoyl phosphate + L-Ornithine => L-Citrulline. Carbamoyl phosphate + L-Ornithine <=> Orthophosphate + L-Citrulline (R01398, EC 2.1.3.3). Catalysed by ornithine carbamoyltransferase: IAR55_000952 (92178211).
(2) L-Citrulline + L-Aspartate => N-(L-Arginino)succinate. ATP + L-Citrulline + L-Aspartate <=> AMP + Diphosphate + N-(L-Arginino)succinate (R01954, EC 6.3.4.5). Catalysed by argininosuccinate synthase: IAR55_005923 (92183181).
(3) N-(L-Arginino)succinate => L-Arginine + Fumarate. N-(L-Arginino)succinate <=> Fumarate + L-Arginine (R01086, EC 4.3.2.1). Catalysed by argininosuccinate lyase: IAR55_000942 (92178201).

Ornithine-ammonia cycle (module M00978, partly present)
(1) Ammonia => L-Glutamine. ATP + L-Glutamate + Ammonia <=> ADP + Orthophosphate + L-Glutamine (R00253, EC 6.3.1.2). Catalysed by glutamine synthetase: IAR55_004344 (92181602), IAR55_006570 (92183828).
(2) L-Glutamine => Carbamoyl phosphate. 2 ATP + L-Glutamine + HCO3- + H2O <=> 2 ADP + Orthophosphate + L-Glutamate + Carbamoyl phosphate (R00575, EC 6.3.5.5). Catalysed by carbamoyl-phosphate synthase large subunit: IAR55_001283 (92178542); carbamoyl-phosphate synthase small subunit: IAR55_005876 (92183134); carbamoyl-phosphate synthase / aspartate carbamoyltransferase: IAR55_003635 (92180893).
(3) Carbamoyl phosphate => L-Citrulline. Reaction R01398 (IAR55_000952), as in step 1 of module M00844.
(4) L-Citrulline => N-(L-Arginino)succinate. Reaction R01954 (IAR55_005923), as in step 2 of module M00844.
(5) N-(L-Arginino)succinate => L-Arginine. Reaction R01086 (IAR55_000942), as in step 3 of module M00844.
(6) L-Arginine => CO2 + Ammonia. Reaction R13308. No gene is listed for this step.

Further reactions
L-Arginine => L-Ornithine + Urea. L-Arginine + H2O <=> L-Ornithine + Urea (R00551, EC 3.5.3.1). Catalysed by arginase: IAR55_003301 (92180559).
L-Glutamate <=> Ammonia. L-Glutamate + NAD+ + H2O <=> 2-Oxoglutarate + Ammonia + NADH + H+ (R00243, EC 1.4.1.2). Catalysed by glutamate dehydrogenase: IAR55_005956 (92183214).
L-Glutamate <=> Ammonia. L-Glutamate + NADP+ + H2O <=> 2-Oxoglutarate + Ammonia + NADPH + H+ (R00248, EC 1.4.1.4). Catalysed by glutamate dehydrogenase (NADP+): IAR55_002383 (92179642).
L-Glutamine => Ammonia. L-Glutamine + H2O <=> L-Glutamate + Ammonia (R00256, EC 6.3.5.5). Catalysed by carbamoyl-phosphate synthase large subunit: IAR55_001283; carbamoyl-phosphate synthase small subunit: IAR55_005876; carbamoyl-phosphate synthase / aspartate carbamoyltransferase: IAR55_003635.
Urea => Ammonia + HCO3-. Urea + 2 H2O <=> HCO3- + 2 Ammonia (R13420, EC 3.5.1.5). Catalysed by urease: IAR55_002194 (92179453).
2-Oxoglutarate => L-Glutamate. L-Alanine + 2-Oxoglutarate <=> Pyruvate + L-Glutamate (R00258, EC 2.6.1.2). Catalysed by alanine transaminase: IAR55_003288 (92180546).
2-Oxoglutarate => L-Glutamate. L-Aspartate + 2-Oxoglutarate <=> Oxaloacetate + L-Glutamate (R00355, EC 2.6.1.1). Catalysed by aspartate aminotransferase, cytoplasmic: IAR55_006250 (92183508); aspartate aminotransferase, mitochondrial: IAR55_004621 (92181879), IAR55_004640 (92181898).

Modules complete in this genome
Ornithine biosynthesis, glutamate => ornithine (M00028)
Arginine biosynthesis, ornithine => arginine (M00844)
